diacylglycerol biosynthesis (PUFA enrichment in oilseed)

Organism: Kalanchoe laxiflora
Source: KlaxifloraCyc enzyme list, placed on PMN pathways by enzyme name (computationally predicted pathway/genome database)

Steps:
1. a phosphatidylcholine + a 1,2-diacyl-sn-glycerol => a 1,2-diacyl-sn-glycerol + a phosphatidylcholine (EC 2.7.8; RXN-12386)
   no enzyme is linked to this step in the database
2. a phosphatidylcholine + CMP + H+ => a 1,2-diacyl-sn-glycerol + CDP-choline (EC 2.7.8.2; RXN-5781)
   enzyme: diacylglycerol cholinephosphotransferase, encoded by Kalax.0056s0114, Kalax.0009s0159, Kalax.1538s0001, Kalax.0442s0003, Kalax.1080s0002

Genes (5): Kalax.0056s0114, Kalax.0009s0159, Kalax.1538s0001, Kalax.0442s0003, Kalax.1080s0002

Identifier: PWY-6804
Pathway class: Fatty Acid and Lipid Biosynthesis
Linked pathways: a phosphatidylcholine -> phospholipid desaturation; a 1,2-diacyl-sn-glycerol -> diacylglycerol and triacylglycerol biosynthesis
Evidence in the reference record: experimental
References: PMID 19833868

Summary (from the reference record of this pathway):
Triacyglycerols (TAG) from vegetable oils are a major source of essential fatty acids in human diet, namely polyunsaturated fatty acids (PUFA) linoleate (18:2) and linolenate (18:3). In oilseeds, TAG is synthesized via the Kennedy pathway, where the precursor diacylglycerol (DAG) is de novo synthesized from glycerol-3-phosphate. In addition to the Kennedy pathway, there are several other paths supplying DAG for TAG biosynthesis during seed development in plants [PMID 19329563]. Since further desaturation of 18:1 to form 18:2 and 18:3 occurs mainly in phosphatidylcholine (PC, see phospholipid desaturation), together, these alternative paths in converting PC to DAG can provide enrichment of the PUFA content in TAG. 1) reverse reaction of CDP-choline:1,2-diacylglycerol cholinephosphotransferase (CPT, 2.7.8.2) Radio tracer studies using microsomes isolated from developing safflower cotyledons indicated that CPT catalyzes a reversible exchange of diacylglycerol moieties between pools of PC and DAG. The maximum activity of CPT coincides with the maximum rate of accumulation of PC and TAG. It is very plausible that the releasing of PUFA-contained DAG from PC, catalyzed by the reverse activity of CPT, may contribute to the enrichment of PUFA in TAG. 2) phosphatidylcholine:diacylglycerol cholinephosphotransferase A novel enzyme was recently isolated from Arabidopsis [PMID 19833868]. The Arabidopsis phosphatidylcholine:diacylglycerol cholinephosphotransferase, encoded by ROD1, catalyzes the transfer of phosphocholine head group from PC to DAG. The interconversion of PC and DAG catalyzed by ROD1 provides a major route through which 18:1 (in DAG) enters PC for further desaturation, and in turn the PUFAs 18:2 and 18:3 (in PC) re-enter to the DAG pool for TAG biosynthesis. Arabidopsis ROD1 mutants had a 40% reduction of 18:2 and 18:3 in the seed TAG. It was postulated that a phospholipase C (3.1.4.3) activity may also generate DAG for TAG synthesis. However no such activity has been reported in developing seeds [PMID 19329563]. Besides the paths depicted here, an acyl editing mechanism also exists that can further enrich PUFA in oilseed TAG [PMID 19329563].
